MapMan bin: Lipid metabolism > fatty acid biosynthesis > acetyl-CoA generation > plastidial pyruvate dehydrogenase complex > dihydrolipoamide acetyltransferase component E2
Species: Utricularia gibba
Database: MapMan bin assignment (PLAZA 5.0)
Identifier: 5.1.2.2.2
Parent bin: Lipid metabolism > fatty acid biosynthesis > acetyl-CoA generation > plastidial pyruvate dehydrogenase complex

Genes assigned to this bin (2):
- unitig_22.g5566
- unitig_747.g21469
